Organism: Pukyongia salina RR4-38, genome GCF_002966125.1 (Bacteroidota); 1 of 24 orthologous groups of one pathway present.

- PduO, Cob(II)alamin adenosyltransferase (COG2096; EC 2.5.1.17): C5O00_RS09565 (WP_105216645.1, 190 aa)
Not found in this genome: CysG (COG0007), CobF (COG2243), CobJ (COG1010), CobM (COG2875), CobK (COG2099), CobL (COG2241), CobL (COG2242), CobH (COG2082), CobB (COG1797), CobN (COG1429), CobT2 (COG4547), BtuR (COG2109), CobQ (COG1492), CbiB (COG1270), CobY (COG2266), CobU (COG2087), CobS (COG0368), CbiK (COG4822), SirB (COG2138), CbiG (COG2073), CbiD (COG1903), CobT (COG2038), CbiZ (COG1865)

Pathway or system: Cobalamine/B12 biosynthesis.
